Caprolactam degradation - Brucella ceti TE28753-12
KEGG pathway bcee00930
Organism: Brucella ceti TE28753-12 (Prokaryotes > Bacteria > Alphaproteobacteria > Brucella)
The steps and any description are KEGG's general ones. This genome's genes are matched to them by orthology.
Only part of this genome's gene assignments is listed here.
Class: Metabolism > Xenobiotics biodegradation and metabolism

Reactions:
- 5-Carboxy-2-pentenoyl-CoA => (3S)-3-Hydroxyadipyl-CoA. 5-Carboxy-2-pentenoyl-CoA + H2O <=> (3S)-3-Hydroxyadipyl-CoA (R06942, EC 4.2.1.17). Catalysed by enoyl-CoA hydratase: V568_102214, V568_201146.
